One subsystem of EMBL GEMs Pelobacter acetylenicus DSM 3246, a genome-scale metabolic model of Pelobacter acetylenicus DSM 3246: 5 reactions and 3 genes.
The model file names no subsystems; reactions are grouped by the subsystem or pathway that their identifiers have in BiGG, VMH, KEGG or MetaCyc, so a group may be only a fragment of its pathway.

1. 3 hydroxyisobutyrate dehydrogenase
   NAD+ + 3-Hydroxy-2-methylpropanoate → H+ + NADH + 2R 2 Methyl 3 oxopropanoate  (cytosol)

2. Methylmalonate semialdehyde dehydrogenase  acylating
   CoA + NAD+ + S Methylmalonate semialdehyde → CO2 + NADH + Propanoyl-CoA  (cytosol)
   Genes: WP_072286948.1

3. Phosphoribosyl AMP cyclohydrolase, EC 3.5.4.19
   H+ + H2O + 1-(5-Phosphoribosyl)-AMP → 1-(5-Phosphoribosyl)-5-[(5-phosphoribosylamino)methylideneamino]imidazole-4-carboxamide  (cytosol)
   Genes: WP_072286224.1

4. L methionine S oxide reductase  trdrd, EC 1.8.4.13, 1.8.4.14
   Reduced thioredoxin + L Methionine S oxide → H2O + L-Methionine + Oxidized thioredoxin  (cytosol)
   Genes: WP_072286334.1

5. L methionine S oxide reductase  H2O2
   Hydrogen peroxide + L-Methionine → H2O + L Methionine S oxide  (cytosol)
   Genes: WP_072286334.1

Genes: WP_072286334.1, WP_072286948.1, WP_072286224.1

Subsystem: Amino acids and related molecules